Valine, leucine and isoleucine biosynthesis - Fusarium falciforme
KEGG pathway ffc00290
Organism: Fusarium falciforme (Eukaryotes > Fungi > Ascomycetes > Sordariomycetes)
Derived from the reference map by orthology, which does not show that the pathway is active here.
Class: Metabolism > Amino acid metabolism

[Valine/isoleucine biosynthesis, pyruvate => valine / 2-oxobutanoate => isoleucine (module M00019, complete in this genome)]
(1) Pyruvate => (S)-2-Acetolactate. (S)-2-Acetolactate + CO2 <=> 2 Pyruvate (R00226, EC 2.2.1.6). Catalysed by acetolactate synthase I/II/III large subunit: NCS54_00787100, NCS54_00989700; acetolactate synthase I/III small subunit: NCS54_00524200.
(2) (S)-2-Acetolactate <=> 3-Hydroxy-3-methyl-2-oxobutanoic acid (R05071, EC 1.1.1.86). Catalysed by ketol-acid reductoisomerase: NCS54_00708500.
(3) 3-Hydroxy-3-methyl-2-oxobutanoic acid <=> (R)-2,3-Dihydroxy-3-methylbutanoate. (R)-2,3-Dihydroxy-3-methylbutanoate + NADP+ <=> 3-Hydroxy-3-methyl-2-oxobutanoic acid + NADPH + H+ (R04440, EC 1.1.1.86). Catalysed by ketol-acid reductoisomerase: NCS54_00708500.
* Alternative to steps 2-3: (S)-2-Acetolactate => (R)-2,3-Dihydroxy-3-methylbutanoate. (R)-2,3-Dihydroxy-3-methylbutanoate + NADP+ <=> (S)-2-Acetolactate + NADPH + H+ (R04439, EC 1.1.1.86). Catalysed by ketol-acid reductoisomerase: NCS54_00708500.
(4) (R)-2,3-Dihydroxy-3-methylbutanoate => 3-Methyl-2-oxobutanoic acid. (R)-2,3-Dihydroxy-3-methylbutanoate <=> 3-Methyl-2-oxobutanoic acid + H2O (R04441, EC 4.2.1.9). Catalysed by dihydroxy-acid dehydratase: NCS54_00824200, NCS54_01242800.
(5) 3-Methyl-2-oxobutanoic acid => L-Valine. L-Valine + 2-Oxoglutarate <=> 3-Methyl-2-oxobutanoic acid + L-Glutamate (R01214, EC 2.6.1.42). Catalysed by branched-chain amino acid aminotransferase: NCS54_00177500, NCS54_00210100, NCS54_00296000, NCS54_00912500, NCS54_00914900, NCS54_00921100, NCS54_01084200, NCS54_01209400, NCS54_01232700.
(6) New starting compound: 2-Oxobutanoate => (S)-2-Aceto-2-hydroxybutanoate. Pyruvate + 2-Oxobutanoate <=> (S)-2-Aceto-2-hydroxybutanoate + CO2 (R08648, EC 2.2.1.6). Catalysed by acetolactate synthase I/II/III large subunit: NCS54_00787100, NCS54_00989700; acetolactate synthase I/III small subunit: NCS54_00524200.
(7) (S)-2-Aceto-2-hydroxybutanoate <=> (R)-3-Hydroxy-3-methyl-2-oxopentanoate (R05069, EC 1.1.1.86). Catalysed by ketol-acid reductoisomerase: NCS54_00708500.
(8) (R)-3-Hydroxy-3-methyl-2-oxopentanoate <=> (R)-2,3-Dihydroxy-3-methylpentanoate. (R)-2,3-Dihydroxy-3-methylpentanoate + NADP+ <=> (R)-3-Hydroxy-3-methyl-2-oxopentanoate + NADPH + H+ (R05068, EC 1.1.1.86). Catalysed by ketol-acid reductoisomerase: NCS54_00708500.
(9) (R)-2,3-Dihydroxy-3-methylpentanoate => (S)-3-Methyl-2-oxopentanoic acid. (R)-2,3-Dihydroxy-3-methylpentanoate <=> (S)-3-Methyl-2-oxopentanoic acid + H2O (R05070, EC 4.2.1.9). Catalysed by dihydroxy-acid dehydratase: NCS54_00824200, NCS54_01242800.
(10) (S)-3-Methyl-2-oxopentanoic acid => L-Isoleucine. L-Isoleucine + 2-Oxoglutarate <=> (S)-3-Methyl-2-oxopentanoic acid + L-Glutamate (R02199, EC 2.6.1.42). Catalysed by branched-chain amino acid aminotransferase: NCS54_00177500, NCS54_00210100, NCS54_00296000, NCS54_00912500, NCS54_00914900, NCS54_00921100, NCS54_01084200, NCS54_01209400, NCS54_01232700.

[Leucine biosynthesis, 2-oxoisovalerate => 2-oxoisocaproate (module M00432, complete in this genome)]
(1) 3-Methyl-2-oxobutanoic acid + Acetyl-CoA => alpha-Isopropylmalate. alpha-Isopropylmalate + CoA <=> Acetyl-CoA + 3-Methyl-2-oxobutanoic acid + H2O (R01213, EC 2.3.3.13). Catalysed by 2-isopropylmalate synthase: NCS54_01183800.
(2) alpha-Isopropylmalate <=> (2R,3S)-3-Isopropylmalate. alpha-Isopropylmalate <=> 2-Isopropylmaleate + H2O (R03968, EC 4.2.1.33). Catalysed by 3-isopropylmalate dehydratase: NCS54_00275300. Then: (2R,3S)-3-Isopropylmalate <=> 2-Isopropylmaleate + H2O (R04001, EC 4.2.1.33). Catalysed by 3-isopropylmalate dehydratase: NCS54_00275300.
(3) (2R,3S)-3-Isopropylmalate => 4-Methyl-2-oxopentanoate. (2R,3S)-3-Isopropylmalate + NAD+ <=> (2S)-2-Isopropyl-3-oxosuccinate + NADH + H+ (R04426, EC 1.1.1.85). Catalysed by 3-isopropylmalate dehydrogenase: NCS54_00597800, NCS54_01276000, NCS54_01298200. Then: 4-Methyl-2-oxopentanoate + CO2 <=> (2S)-2-Isopropyl-3-oxosuccinate (R01652). Non-enzymatic.

[Further reactions]
* L-Threonine => 2-Oxobutanoate. L-Threonine <=> 2-Oxobutanoate + Ammonia (R00996, EC 4.3.1.19). Catalysed by threonine dehydratase: NCS54_00162000, NCS54_00708400, NCS54_01296200; L-serine/L-threonine ammonia-lyase: NCS54_00372900, NCS54_01136100.
* D-erythro-3-Methylmalate => 2-Oxobutanoate. 2-Oxobutanoate + CO2 + NADH + H+ <=> D-erythro-3-Methylmalate + NAD+ (R00994, EC 1.1.1.85). Catalysed by 3-isopropylmalate dehydrogenase: NCS54_00597800, NCS54_01276000, NCS54_01298200.
* L-Leucine <=> 4-Methyl-2-oxopentanoate. L-Leucine + 2-Oxoglutarate <=> 4-Methyl-2-oxopentanoate + L-Glutamate (R01090, EC 2.6.1.42). Catalysed by branched-chain amino acid aminotransferase: NCS54_00177500, NCS54_00210100, NCS54_00296000, NCS54_00912500, NCS54_00914900, NCS54_00921100, NCS54_01084200, NCS54_01209400, NCS54_01232700.

[Modules complete in this genome]
* Valine/isoleucine biosynthesis, pyruvate => valine / 2-oxobutanoate => isoleucine (M00019)
* Isoleucine biosynthesis, threonine => 2-oxobutanoate => isoleucine (M00570)
* Leucine biosynthesis, 2-oxoisovalerate => 2-oxoisocaproate (M00432)
